Organism: Amborella trichopoda
Source: MapMan bin assignment (PLAZA 5.0)

Genes assigned to this bin (1):
- ATR0665G105

MapMan bin: Chromatin organisation > nucleosome remodeling > SWI/SNF chromatin remodeling complexes > plant-specific components > component LFR
Identifier: 12.4.1.3.1
Parent bin: Chromatin organisation > nucleosome remodeling > SWI/SNF chromatin remodeling complexes > plant-specific components
